Organism: Oryza sativa Japonica Group
Source: MapMan bin assignment (MapMan store resource 541)

Genes assigned to this bin (2):
- LOC4330185 (serine/threonine-protein kinase D6PK)
- LOC4336568 (serine/threonine-protein kinase D6PKL1)

MapMan bin: Cell division > asymmetric cell division > regulatory protein kinase (PAX)
Identifier: 13.8.5
Parent bin: Cell division > asymmetric cell division
